Receptor: DAG1
Organism: Ovis aries

Ligands in cell-cell communication lists:
1. AGRN: listed by ConnectomeDB2025; inferred from the human pair; PMID 28581497
2. HSPG2: listed by ConnectomeDB2025; inferred from the human pair; PMID 25646087
3. LAMA1: listed by ConnectomeDB2025; inferred from the human pair; PMID 10207021, 16709410
4. LAMA2: listed by ConnectomeDB2025; inferred from the human pair; PMID 16709410, 27526028
5. LAMA4: listed by ConnectomeDB2025; inferred from the human pair; PMID 10934193, 16709410
6. LAMA5: listed by ConnectomeDB2025; inferred from the human pair; PMID 14701821, 16709410
7. LAMB1: listed by ConnectomeDB2025; inferred from the human pair; PMID 16709410, 7925941
8. LAMB2: listed by ConnectomeDB2025; inferred from the human pair; PMID 16709410, 7925941
9. LAMC1: listed by ConnectomeDB2025; inferred from the human pair; PMID 16709410
10. NRXN1: listed by ConnectomeDB2025; inferred from the human pair; PMID 11470830
11. NRXN2: listed by ConnectomeDB2025; inferred from the human pair; PMID 11470830
12. NRXN3: listed by ConnectomeDB2025; inferred from the human pair; PMID 11470830